Organism: Beta vulgaris
Source: MapMan bin assignment (PLAZA 5.0)

Genes assigned to this bin (15):
EL10Ac9g21542, EL10Ac3g05585, EL10Ac4g08744, EL10Ac3g07068, EL10Ac5g10925, EL10Ac5g12555, EL10Ac5g11805, EL10Ac8g20052, EL10Ac1g02091, EL10Ac4g10241, EL10Ac4g09747, EL10Ac5g12853, EL10Ac4g10105, EL10Ac1g00085, EL10Ac4g07804

MapMan bin: Protein modification > phosphorylation > CAMK protein kinase superfamily > protein kinase (CDPK)
Identifier: 18.4.5.4
Parent bin: Protein modification > phosphorylation > CAMK protein kinase superfamily
